A KEGG organism pathway
Organism: Corynebacterium frankenforstense (Prokaryotes > Bacteria > Actinomycetota > Corynebacterium)
Genes are placed on KEGG's reference pathway by orthology. The organism may not use every step.

Reaction sequence 1:
1. L-Serine => O-Acetyl-L-serine. L-Serine + Acetyl-CoA <=> O-Acetyl-L-serine + CoA (R00586, EC 2.3.1.30). Catalysed by serine O-acetyltransferase: CFRA_09840.
2. O-Acetyl-L-serine + Hydrogen sulfide => L-Cysteine. O-Acetyl-L-serine + Hydrogen sulfide <=> L-Cysteine + Acetate (R00897, EC 2.5.1.47). Catalysed by cysteine synthase: CFRA_09835.

Reaction sequence 2 (genes listed for only part of it):
1. Sulfate <=> Adenylyl sulfate. ATP + Sulfate <=> Diphosphate + Adenylyl sulfate (R00529, EC 2.7.7.4). Catalysed by sulfate adenylyltransferase subunit 1: CFRA_10750; sulfate adenylyltransferase subunit 2: CFRA_10755.
2. Adenylyl sulfate => 3'-Phosphoadenylyl sulfate. Reaction R00509. No gene is listed for this step.
3. 3'-Phosphoadenylyl sulfate => Sulfite. Thioredoxin + 3'-Phosphoadenylyl sulfate <=> Thioredoxin disulfide + Sulfite + Adenosine 3',5'-bisphosphate (R02021, EC 1.8.4.8). Catalysed by phosphoadenosine phosphosulfate reductase: CFRA_10760.
4. Sulfite <=> Hydrogen sulfide. Hydrogen sulfide + 6 Oxidized ferredoxin + 3 H2O <=> Sulfite + 6 Reduced ferredoxin + 6 H+ (R00859, EC 1.8.7.1). Catalysed by sulfite reductase (ferredoxin): CFRA_10770.

Further reactions:
  3'-Phosphoadenylyl sulfate => Adenylyl sulfate. 3'-Phosphoadenylyl sulfate + H2O <=> Adenylyl sulfate + Orthophosphate (R00508, EC 3.1.3.7). Catalysed by 3'(2'), 5'-bisphosphate nucleotidase: CFRA_03450; bifunctional oligoribonuclease and PAP phosphatase NrnA: CFRA_07275.
  O-Succinyl-L-homoserine + Hydrogen sulfide => Succinate + L-Homocysteine. O-Succinyl-L-homoserine + Hydrogen sulfide <=> L-Homocysteine + Succinate (R01288, EC 2.5.1.48). Catalysed by cystathionine gamma-synthase: CFRA_09350.
  Thiosulfate => Sulfite. Thiosulfate + Cyanide ion <=> Sulfite + Thiocyanate (R01931, EC 2.8.1.1). Catalysed by thiosulfate/3-mercaptopyruvate sulfurtransferase: CFRA_02810, CFRA_06095, CFRA_06140, CFRA_10605.
  L-Homoserine => O-Succinyl-L-homoserine. Succinyl-CoA + L-Homoserine <=> CoA + O-Succinyl-L-homoserine (R01777, EC 2.3.1.46). Catalysed by homoserine O-acetyltransferase/O-succinyltransferase: CFRA_02630.

The pathway described above: Sulfur metabolism - Corynebacterium frankenforstense
KEGG pathway cfk00920
Class: Metabolism > Energy metabolism

Modules complete in this genome:
  Cysteine biosynthesis, serine => cysteine (M00021)
